# Cell cycle - Caulobacter - Methylocystis rosea
KEGG pathway mros04112
Organism: Methylocystis rosea (Prokaryotes > Bacteria > Alphaproteobacteria > Methylocystis)
Derived from the reference map by orthology, which does not show that the pathway is active here.
Class: Cellular Processes > Cell growth and death

Interactions and regulation (reference wiring, genes placed by orthology)
  EHO51_03210 [pleC] inhibits EHO51_10210 [divK]/EHO51_11870 [divK] by dephosphorylation.
  EHO51_03210 [pleC] binds EHO51_10480 [divJ].
  EHO51_10210 [divK]/EHO51_11870 [divK] inhibits EHO51_04745 [cckA].
  EHO51_04745 [cckA] activates EHO51_01795 [chpT] by phosphorylation.
  EHO51_01795 [chpT] activates EHO51_01805 [ctrA] by phosphorylation.
  EHO51_01795 [chpT] inhibits EHO51_08425 [cpdR] by phosphorylation.
  EHO51_01805 [ctrA] induces expression of EHO51_10210 [divK]/EHO51_11870 [divK], EHO51_09360 [ftsQ], ftsZ, ftsA, EHO51_09395 [ftsW], murG and EHO51_15460 [ccrM].
  EHO51_10480 [divJ] activates EHO51_10210 [divK]/EHO51_11870 [divK] by phosphorylation.
  dnaA/EHO51_16125 [dnaA] induces expression of EHO51_06340 [dnaB].
  EHO51_09860 [lon] inhibits EHO51_15460 [ccrM].
  The complex of EHO51_03800 [clpP] + clpX inhibits EHO51_01805 [ctrA].
  The complex of EHO51_03800 [clpP] + clpX inhibits EHO51_08425 [cpdR].

Genes
  EHO51_09860: endopeptidase La [K01338; EC 3.4.21.53]
  EHO51_03800: ATP-dependent Clp protease proteolytic subunit [K01358; EC 3.4.21.92]
  dnaA (EHO51_05690): chromosomal replication initiator protein DnaA [K02313]
  EHO51_16125: hypothetical protein [K02313]
  EHO51_06340: replicative DNA helicase [K02314; EC 5.6.2.3]
  murG (EHO51_09390): undecaprenyldiphospho-muramoylpentapeptide beta-N-acetylglucosaminyltransferase [K02563; EC 2.4.1.227]
  ftsZ (EHO51_09350): cell division protein FtsZ [K03531]
  clpX (EHO51_09855): ATP-dependent Clp protease ATP-binding subunit ClpX [K03544]
  EHO51_09395: cell division protein FtsW [K03588; EC 2.4.99.28]
  EHO51_09360: FtsQ-type POTRA domain-containing protein [K03589]
  ftsA (EHO51_09355): cell division protein FtsA [K03590]
  EHO51_03210: PAS domain-containing protein [K07716; EC 2.7.13.3]
  EHO51_10480: sensor histidine kinase [K11357; EC 2.7.13.3]
  EHO51_10210: response regulator [K11443]
  EHO51_11870: response regulator [K11443]
  EHO51_03370: RIP metalloprotease [K11749; EC 3.4.24.-]
  EHO51_15460: site-specific DNA-methyltransferase [K13581; EC 2.1.1.72]
  EHO51_01805: DNA-binding response regulator [K13584]
  EHO51_04745: response regulator [K13587; EC 2.7.13.3]
  EHO51_01795: histidine phosphotransferase [K13588]
  EHO51_08425: response regulator [K13589]
